Organism: Gossypium hirsutum
Source: MapMan bin assignment (PLAZA 5.0)

Genes assigned to this bin (2):
- Gohir.D11G256500
- Gohir.A11G246300

MapMan bin: Protein translocation > peroxisome > importomer translocation system > receptor monoubiquitination system > ubiquitin ligase component Pex12
Identifier: 23.4.1.3.2
Parent bin: Protein translocation > peroxisome > importomer translocation system > receptor monoubiquitination system
